L-arginine degradation via ADI pathway in Senegalimassilia faecalis

Class: Amino-acid degradation. Proteins placed by automatic annotation (unreviewed entries).

Sub-pathway: carbamoyl phosphate from L-arginine
Step 1 of 2: arginine deiminase (EC 3.5.3.6). Genes: arcA (ET524_01055, A0A4Q2JW52), arcA (ET524_04945, A0A4Q2K2F2)
  L-arginine + H2O = L-citrulline + NH4(+) [RHEA:19597]
